A KEGG organism pathway
Organism: Luteimicrobium xylanilyticum (Prokaryotes > Bacteria > Actinomycetota > Luteimicrobium)
Derived from the reference map by orthology, which does not show that the pathway is active here.

[Genes]
* KDY119_00583: Endonuclease MutS2 [K03555]
* KDY119_00923: DNA helicase [K03657; EC 5.6.2.4]
* KDY119_01005: DNA helicase [K03657; EC 5.6.2.4]
* KDY119_01010: DNA helicase [K03657; EC 5.6.2.4]
* KDY119_02031: DNA helicase [K03657; EC 5.6.2.4]
* xseA (KDY119_01076): Exodeoxyribonuclease VII [K03601; EC 3.1.11.6]
* xseB (KDY119_01075): Exodeoxyribonuclease VII [K03602; EC 3.1.11.6]
* KDY119_00029: Single-stranded DNA-binding protein [K03111]
* KDY119_01275: Single-stranded DNA-binding protein [K03111]
* dnaE (KDY119_01516): DNA-directed DNA polymerase [K02337; EC 2.7.7.7]
* dnaN (KDY119_03780): DNA-directed DNA polymerase [K02338; EC 2.7.7.7]
* dnaX (KDY119_00418): DNA-directed DNA polymerase [K02343; EC 2.7.7.7]
* holA (KDY119_02226): DNA-directed DNA polymerase [K02340; EC 2.7.7.7]
* holB (KDY119_00548): DNA-directed DNA polymerase [K02341; EC 2.7.7.7]
* dnaQ (KDY119_00878): DNA-directed DNA polymerase [K02342; EC 2.7.7.7]
* KDY119_02673: DNA-directed DNA polymerase [K02342; EC 2.7.7.7]
* KDY119_02088: DNA-directed DNA polymerase [K02342; EC 2.7.7.7]
* ligA (KDY119_02421): DNA ligase (NAD(+)) [K01972; EC 6.5.1.2]

Name of this pathway: Mismatch repair - Luteimicrobium xylanilyticum
KEGG pathway lxl03430
Class: Genetic Information Processing > Replication and repair
